A KEGG organism pathway
Organism: Xanthomonas vasicola pv. vasculorum (Prokaryotes > Bacteria > other Gammaproteobacteria > Xanthomonas)
Derived from the reference map by orthology, which does not show that the pathway is active here.

Reactions
sn-Glycerol 3-phosphate => 1-Acyl-sn-glycerol 3-phosphate. sn-Glycerol 3-phosphate + Acyl-CoA <=> 1-Acyl-sn-glycerol 3-phosphate + CoA (R00851, EC 2.3.1.15). Catalysed by glycerol-3-phosphate O-acyltransferase: C7V42_21770.
1-Acyl-sn-glycerol 3-phosphate => Phosphatidate. Phosphatidate + CoA <=> 1-Acyl-sn-glycerol 3-phosphate + Acyl-CoA (R02241, EC 2.3.1.51). Catalysed by 1-acyl-sn-glycerol-3-phosphate acyltransferase: C7V42_20945.
Glycerol => sn-Glycerol 3-phosphate. ATP + Glycerol <=> ADP + sn-Glycerol 3-phosphate (R00847, EC 2.7.1.30). Catalysed by glycerol kinase: glpK (C7V42_01770).
1,2-Diacyl-sn-glycerol => Phosphatidate. ATP + 1,2-Diacyl-sn-glycerol <=> ADP + Phosphatidate (R02240, EC 2.7.1.107). Catalysed by diacylglycerol kinase (ATP): C7V42_04640.
D-Glycerate => 2-Phospho-D-glycerate. D-Glycerate + ATP <=> 2-Phospho-D-glycerate + ADP (R08572, EC 2.7.1.165). Catalysed by glycerate 2-kinase: C7V42_22260.
Glycerol <=> D-Glyceraldehyde. Glycerol + NADP+ <=> D-Glyceraldehyde + NADPH + H+ (R01041, EC 1.1.1.2). Catalysed by alcohol dehydrogenase (NADP+): C7V42_00155.

The pathway described above: Glycerolipid metabolism - Xanthomonas vasicola pv. vasculorum
KEGG pathway xva00561
Class: Metabolism > Lipid metabolism
